A KEGG organism pathway
Organism: Phocoena phocoena (harbor porpoise) (Eukaryotes > Animals > Mammals > Artiodactyla)
Genes are placed on KEGG's reference pathway by orthology. The organism may not use every step.
Only part of this genome's gene assignments is listed here.

[Reaction sequence 1 (genes listed for only part of it)]
1) 4-Hydroxybenzoate + all-trans-Polyprenyl diphosphate => 4-Hydroxy-3-polyprenylbenzoate. all-trans-Polyprenyl diphosphate + 4-Hydroxybenzoate <=> 4-Hydroxy-3-polyprenylbenzoate + Diphosphate (R05000, EC 2.5.1.39). Catalysed by 4-hydroxybenzoate polyprenyltransferase: COQ2 (136123625).
2) 4-Hydroxy-3-polyprenylbenzoate => 3,4-Dihydroxy-5-polyprenylbenzoate. 4-Hydroxy-3-polyprenylbenzoate + 2 Reduced [2Fe-2S] ferredoxin + Oxygen + 2 H+ <=> 3,4-Dihydroxy-5-polyprenylbenzoate + 2 Oxidized [2Fe-2S] ferredoxin + H2O (R08770, EC 1.14.15.45). Catalysed by 4-hydroxy-3-polyprenylbenzoate 5-hydroxylase / 2-methoxy-6-polyprenylphenol 4-hydroxylase: COQ6 (136142790).
3) 3,4-Dihydroxy-5-polyprenylbenzoate => 3-Methoxy-4-hydroxy-5-polyprenylbenzoate. 3,4-Dihydroxy-5-polyprenylbenzoate + S-Adenosyl-L-methionine <=> 3-Methoxy-4-hydroxy-5-polyprenylbenzoate + S-Adenosyl-L-homocysteine (R08771, EC 2.1.1.114). Catalysed by polyprenyldihydroxybenzoate methyltransferase / 3-demethylubiquinol 3-O-methyltransferase: COQ3 (136132143).
4) 3-Methoxy-4-hydroxy-5-polyprenylbenzoate => 2-Polyprenyl-6-methoxyphenol. 3-Methoxy-4-hydroxy-5-polyprenylbenzoate <=> 2-Polyprenyl-6-methoxyphenol + CO2 (R08772, EC 4.1.1.130). Catalysed by 4-hydroxy-3-methoxy-5-polyprenylbenzoate decarboxylase: COQ4 (136124675).
5) 2-Polyprenyl-6-methoxyphenol => 2-Methoxy-6-all-trans-polyprenyl-1,4-benzoquinol. 2-Polyprenyl-6-methoxyphenol + 2 Reduced [2Fe-2S] ferredoxin + Oxygen + 2 H+ <=> 2-Methoxy-6-all-trans-polyprenyl-1,4-benzoquinol + 2 Oxidized [2Fe-2S] ferredoxin + H2O (R13426, EC 1.14.15.46). Catalysed by 4-hydroxy-3-polyprenylbenzoate 5-hydroxylase / 2-methoxy-6-polyprenylphenol 4-hydroxylase: COQ6.
6) 2-Methoxy-6-all-trans-polyprenyl-1,4-benzoquinol => 5-Methoxy-2-methyl-3-(all-trans-polyprenyl)benzene-1,4-diol. S-Adenosyl-L-methionine + 2-Methoxy-6-all-trans-polyprenyl-1,4-benzoquinol <=> S-Adenosyl-L-homocysteine + 5-Methoxy-2-methyl-3-(all-trans-polyprenyl)benzene-1,4-diol (R09737, EC 2.1.1.201). Catalysed by 2-methoxy-6-polyprenyl-1,4-benzoquinol methylase: COQ5 (136133060).
7) 5-Methoxy-2-methyl-3-(all-trans-polyprenyl)benzene-1,4-diol <=> 2-Polyprenyl-3-methyl-6-methoxy-1,4-benzoquinone. Reaction R13456.
8) 2-Polyprenyl-3-methyl-6-methoxy-1,4-benzoquinone => 2-Polyprenyl-3-methyl-5-hydroxy-6-methoxy-1,4-benzoquinone. 2-Polyprenyl-3-methyl-6-methoxy-1,4-benzoquinone + NADH + Oxygen <=> 2-Polyprenyl-3-methyl-5-hydroxy-6-methoxy-1,4-benzoquinone + NAD+ + H2O (R13408, EC 1.14.13.253). Catalysed by 3-demethoxyubiquinone 3-hydroxylase (NADH): COQ7 (136134776).
9) 2-Polyprenyl-3-methyl-5-hydroxy-6-methoxy-1,4-benzoquinone <=> Ubiquinone. 2-Polyprenyl-3-methyl-5-hydroxy-6-methoxy-1,4-benzoquinone + S-Adenosyl-L-methionine <=> Ubiquinone + S-Adenosyl-L-homocysteine (R08781, EC 2.1.1.64). Catalysed by polyprenyldihydroxybenzoate methyltransferase / 3-demethylubiquinol 3-O-methyltransferase: COQ3.

[Further reactions]
* Phylloquinol => Vitamin K1 epoxide. Gla protein + Vitamin K1 epoxide + H2O <=> Gla protein precursor + Phylloquinol + CO2 + Oxygen (R05144, EC 4.1.1.90). Catalysed by vitamin K-dependent gamma-carboxylase: GGCX (136133484).
* Vitamin K1 epoxide => Phylloquinone. Phylloquinone + Oxidized dithiothreitol + H2O <=> Vitamin K1 epoxide + Dithiothreitol (R03511, EC 1.17.4.4). Catalysed by vitamin-K-epoxide reductase (warfarin-sensitive): VKORC1 (136135085), VKORC1L1 (136135195).
* Phylloquinone => Phylloquinol. Phylloquinone + NADH + H+ <=> Phylloquinol + NAD+ (R03816, EC 1.6.5.2). Catalysed by NAD(P)H dehydrogenase (quinone): NQO1 (136140319).
* Menaquinol => 2,3-Epoxymenaquinone. 2,3-Epoxymenaquinone + Gla protein + H2O <=> Menaquinol + Gla protein precursor + CO2 + Oxygen (R09991, EC 4.1.1.90). Catalysed by vitamin K-dependent gamma-carboxylase: GGCX.
* 2,3-Epoxymenaquinone => Menaquinone. 2,3-Epoxymenaquinone + Dithiothreitol <=> Menaquinone + Oxidized dithiothreitol + H2O (R09992, EC 1.17.4.4). Catalysed by vitamin-K-epoxide reductase (warfarin-sensitive): VKORC1, VKORC1L1.
* Menaquinone => Menaquinol. Menaquinone + H+ + NADH <=> Menaquinol + NAD+ (R02964, EC 1.6.5.2). Catalysed by NAD(P)H dehydrogenase (quinone): NQO1.
* L-Tyrosine => 3-(4-Hydroxyphenyl)pyruvate. L-Tyrosine + 2-Oxoglutarate <=> 3-(4-Hydroxyphenyl)pyruvate + L-Glutamate (R00734, EC 2.6.1.5). Catalysed by tyrosine aminotransferase: TAT (136140648).
* 2-Hexaprenyl-3-methyl-5-hydroxy-6-methoxy-1,4-benzoquinone => Ubiquinone. 2-Hexaprenyl-3-methyl-5-hydroxy-6-methoxy-1,4-benzoquinone + S-Adenosyl-L-methionine <=> Ubiquinone-6 + S-Adenosyl-L-homocysteine (R02175, EC 2.1.1.64). Catalysed by polyprenyldihydroxybenzoate methyltransferase / 3-demethylubiquinol 3-O-methyltransferase: COQ3.
* S-Adenosyl-L-methionine + 3-Demethylubiquinone-9 <=> S-Adenosyl-L-homocysteine + Ubiquinone-9 (R07235, EC 2.1.1.64). Catalysed by polyprenyldihydroxybenzoate methyltransferase / 3-demethylubiquinol 3-O-methyltransferase: COQ3.
* 2-Polyprenyl-6-methoxyphenol + Oxygen <=> 2-Polyprenyl-6-methoxy-1,4-benzoquinone + H2O (R08773, EC 1.14.13.-). Catalysed by 4-hydroxy-3-polyprenylbenzoate 5-hydroxylase / 2-methoxy-6-polyprenylphenol 4-hydroxylase: COQ6.
* 2-Polyprenyl-6-methoxy-1,4-benzoquinone + S-Adenosyl-L-methionine <=> 2-Polyprenyl-3-methyl-6-methoxy-1,4-benzoquinone + S-Adenosyl-L-homocysteine (R08774). Catalysed by 2-methoxy-6-polyprenyl-1,4-benzoquinol methylase: COQ5.

This pathway is Ubiquinone and other terpenoid-quinone biosynthesis - Phocoena phocoena (harbor porpoise).
KEGG pathway pphc00130
Class: Metabolism > Metabolism of cofactors and vitamins

[Modules complete in this genome]
* Ubiquinone biosynthesis, eukaryotes, 4-hydroxybenzoate + polyprenyl-PP => ubiquinone (M00128)
